Lactobacillus sp. 7_1_47FAA (Tjmoutinho/Lactobacillus): Nicotinate and nicotinamide metabolism
Organism: Lactobacillus sp.
8 reactions and 7 genes.
The model file names no subsystems; reactions are grouped by the subsystem or pathway that their identifiers have in BiGG, VMH, KEGG or MetaCyc, so a group may be only a fragment of its pathway.

1. Nicotinamide amidohydrolase (rxn00938_c), EC 3.5.1.19, 3.5.1.4
   H2O + Nicotinamide -> NH3 + Niacin  (cytosol)
   Genes: 665945_._3_._peg_._1116

2. Nicotinate D-ribonucleotide:diphosphate phosphoribosyltransferase (rxn01265_c), EC 2.4.2.11
   PPi + Nicotinate ribonucleotide <-> PRPP + Niacin  (cytosol)
   Genes: 665945_._3_._peg_._386

3. Nicotinate-nucleotide:pyrophosphate phosphoribosyltransferase (carboxylating) (rxn02402_c), EC 2.4.2.19
   H+ + PRPP + Quinolinate -> CO2 + PPi + Nicotinate ribonucleotide  (cytosol)
   Genes: 665945_._3_._peg_._517

4. ATP:nicotinamide-nucleotide adenylyltransferase (rxn02155_c), EC 2.7.7.1, 2.7.7.18
   ATP + Nicotinate ribonucleotide <-> PPi + Deamido-NAD  (cytosol)
   Genes: 665945_._3_._peg_._193 or 665945_._3_._peg_._193

5. deamido-NAD+:ammonia ligase (AMP-forming) (rxn00138_c), EC 6.3.1.5, 6.3.5.1
   ATP + NH3 + Deamido-NAD -> NAD + PPi + AMP + 2 H+  (cytosol)
   Genes: 665945_._3_._peg_._385

6. ATP:N-ribosylnicotinamide 5'-phosphotransferase (rxn01671_c), EC 2.7.1.22
   ATP + N-Ribosylnicotinamide <-> ADP + H+ + Nicotinamide ribonucleotide  (cytosol)
   Genes: 665945_._3_._peg_._911

7. ATP:nicotinamide-nucleotide adenylyltransferase (rxn00105_c), EC 2.7.7.1, 2.7.7.18
   ATP + Nicotinamide ribonucleotide <-> NAD + PPi  (cytosol)
   Genes: 665945_._3_._peg_._193

8. ATP:NAD+ 2'-phosphotransferase (rxn00077_c), EC 2.7.1.23
   ATP + NAD <-> NADP + ADP + H+  (cytosol)
   Genes: 665945_._3_._peg_._452

Genes: 665945_._3_._peg_._517, 665945_._3_._peg_._1116, 665945_._3_._peg_._193, 665945_._3_._peg_._386, 665945_._3_._peg_._911, 665945_._3_._peg_._452, 665945_._3_._peg_._385